L-tryptophan biosynthesis in Aureimonas flava

Class: Amino-acid biosynthesis. Proteins placed by automatic annotation (unreviewed entries).

Sub-pathway: L-tryptophan from chorismate
Step 1 of 5: anthranilate synthase (EC 4.1.3.27). Genes: D3218_07455 (A0A3A1WQ53)
  chorismate + L-glutamine = anthranilate + pyruvate + L-glutamate + H(+) [RHEA:21732]
Step 2 of 5: anthranilate phosphoribosyltransferase (EC 2.4.2.18). Genes: trpD (D3218_09580, A0A3A1WLC8)
  N-(5-phospho-beta-D-ribosyl)anthranilate + diphosphate = 5-phospho-alpha-D-ribose 1-diphosphate + anthranilate [RHEA:11768]
Step 3 of 5: phosphoribosylanthranilate isomerase (EC 5.3.1.24). Genes: trpF (D3218_09975, A0A3A1WMI8)
  N-(5-phospho-beta-D-ribosyl)anthranilate = 1-(2-carboxyphenylamino)-1-deoxy-D-ribulose 5-phosphate [RHEA:21540]
Step 4 of 5: indole-3-glycerol-phosphate synthase (EC 4.1.1.48). Genes: trpC (D3218_09575, A0A3A1WUG3)
  1-(2-carboxyphenylamino)-1-deoxy-D-ribulose 5-phosphate + H(+) = (1S,2R)-1-C-(indol-3-yl)glycerol 3-phosphate + CO2 + H2O [RHEA:23476]
Step 5 of 5: tryptophan synthase (EC 4.2.1.20). Genes: trpB (D3218_09980, A0A3A1WIE6), trpA (D3218_09995, A0A3A1WJE4)
  (1S,2R)-1-C-(indol-3-yl)glycerol 3-phosphate + L-serine = D-glyceraldehyde 3-phosphate + L-tryptophan + H2O [RHEA:10532]
